Cholesterol biosynthesis III (via desmosterol)

Organism: Zoysia japonica
Source: Plant Reactome R-ZJA-1119439; GO: obsolete cholesterol biosynthetic process via desmosterol (GO:0033489)

Inferred computationally, by protein orthology, from the curated rice pathway; names of forms and residue numbers follow that pathway's proteins.

Parent pathway: Fatty acid and lipid metabolism

Steps, following the curated links (steps without a link are placed after those that make their inputs):

Step 1. 4,4-dimethyl-5alpha-cholesta-8,24-dien-3-beta-ol+NAD(P)H+O2->4alpha-hydroxymethyl-4beta-methyl-5alpha-cholesta-8,24-dien-3beta-ol+NAD(P)++H2O
Reaction: 4,4-dimethyl-5alpha-cholesta-8,24-dien-3-beta-ol + NAD(P)H + O2 → 4alpha-hydroxymethyl-4beta-methyl-5alpha-cholesta-8,24-dien-3beta-ol + NAD(P)+ + H2O
Takes place in: cytosol
Where:
  NAD(P)H = any of NADH, NADPH
  NAD(P)+ = any of NAD+, NADP+
Leads to: step 2

Step 2. 4alpha-hydroxymethyl-4beta-methyl-5alpha-cholesta-8,24-dien-3beta-ol+NAD(P)H+O2->4alpha-formyl-4beta-methyl-5alpha-cholesta-8,24-dien-3beta-ol+NAD(P)++H2O
Reaction: 4alpha-hydroxymethyl-4beta-methyl-5alpha-cholesta-8,24-dien-3beta-ol + O2 + NAD(P)H → 4alpha-formyl-4beta-methyl-5alpha-cholesta-8,24-dien-3beta-ol + NAD(P)+ + 2 H2O
Takes place in: cytosol
Leads to: step 3

Step 3. 4alpha-formyl-4beta-methyl-5alpha-cholesta-8,24-dien-3beta-ol+NAD(P)H+O2->4alpha-carboxy-4beta-methyl-5alpha-cholesta-8,24-dien-3beta-ol+NAD(P)++H2O
Reaction: 4alpha-formyl-4beta-methyl-5alpha-cholesta-8,24-dien-3beta-ol + NAD(P)H + O2 → 4alpha-carboxy-4beta-methyl-5alpha-cholesta-8,24-dien-3beta-ol + NAD(P)+ + H2O
Takes place in: cytosol
Catalysed by: Homologues of fatty acid hydroxylase (LOC_OS11G48020.1), C-4 methylsterol oxidase activity (EC 1.14.18.9)
Where:
  Homologues of fatty acid hydroxylase (LOC_OS11G48020.1) = any of Zjn_sc00008.1.g04870.1.sm.mk, Zjn_sc00788.1.g00010.1.sm.mkhc, Zjn_sc00016.1.g06870.1.sm.mkhc, Zjn_sc00096.1.g00130.1.sm.mkhc

Step 4. 4-alpha-methyl zymosterol+NAD(P)H+O2->4alpha-hydroxymethyl-5alpha-cholesta-8,24-dien-3beta-ol+NAD(P)++H2O
Reaction: 4-alpha-methyl zymosterol + NAD(P)H + O2 → 4alpha-hydroxymethyl-5alpha-cholesta-8,24-dien-3beta-ol + NAD(P)+ + H2O
Takes place in: cytosol
Leads to: step 5

Step 5. 4alpha-hydroxymethyl-5alpha-cholesta-8,24-dien-3beta-ol+NAD(P)H+O2->4alpha-formyl-5alpha-cholesta-8,24-dien-3beta-ol+NAD(P)++H2O
Reaction: 4alpha-hydroxymethyl-5alpha-cholesta-8,24-dien-3beta-ol + NAD(P)H + O2 → 4alpha-formyl-5alpha-cholesta-8,24-dien-3beta-ol + NAD(P)+ + 2 H2O
Takes place in: cytosol
Leads to: step 6

Step 6. 4alpha-formyl-5alpha-cholesta-8,24-dien-3beta-ol+NAD(P)H+O2->4alpha-carboxy-5alpha-cholesta-8,24-dien-3beta-ol+NAD(P)++H2O
Reaction: 4alpha-formyl-5alpha-cholesta-8,24-dien-3beta-ol + NAD(P)H + O2 → 4alpha-carboxy-5alpha-cholesta-8,24-dien-3beta-ol + NAD(P)+ + H2O
Takes place in: cytosol

Step 7. Farnesyl-diphosphate farnesyltransferase
Reaction: FAPP → PPi + PSQPP
Takes place in: cytosol
Catalysed by: Homologues of squalene synthetase (LOC_OS07G10130.1), obsolete farnesyl-diphosphate farnesyltransferase activity (EC 2.5.1.21)
Where:
  FAPP = 2-trans,6-trans-farnesyl diphosphate(3-)
  PSQPP = presqualene diphosphate
  Homologues of squalene synthetase (LOC_OS07G10130.1) = any of Zjn_sc00014.1.g07700.1.sm.mkhc, Zjn_sc00013.1.g07580.1.am.mkhc
Leads to: step 8

Step 8. presqualene diphosphate+NAD(P)H->squalene+NAD(P)++diphosphate
Reaction: PSQPP + NAD(P)H → SQNE + NAD(P)+ + PPi
Takes place in: cytosol
Catalysed by: Homologues of squalene synthetase (LOC_OS07G10130.1), obsolete farnesyl-diphosphate farnesyltransferase activity (EC 2.5.1.21)
Where:
  SQNE = squalene

Step 9. zymosterol->5alpha-cholesta-7,24-dien-3beta-ol
Reaction: ZSOL → 5alpha-cholesta-7,24-dien-3beta-ol
Takes place in: cytosol
Catalysed by: Zjn_sc00005.1.g08410.1.sm.mkhc, cholestenol delta-isomerase activity (EC 5.3.3.5)
Where:
  ZSOL = zymosterol

Genes (7): Zjn_sc00005.1.g08410.1.sm.mkhc, Zjn_sc00008.1.g04870.1.sm.mk, Zjn_sc00013.1.g07580.1.am.mkhc, Zjn_sc00014.1.g07700.1.sm.mkhc, Zjn_sc00016.1.g06870.1.sm.mkhc, Zjn_sc00096.1.g00130.1.sm.mkhc, Zjn_sc00788.1.g00010.1.sm.mkhc